FGFRL1 modulation of FGFR1 signaling

Organism: Caenorhabditis elegans
Source: Reactome R-CEL-5658623

Inferred computationally, by protein orthology, from the curated human pathway; names of forms and residue numbers follow that pathway's proteins.

References, PMID: 21080029, 23112089

Parent pathway: Signaling by FGFR1

Steps:

1. FGFRL1 dimer binds FGFs
Equation: 2 FGFRL1-binding FGFs [extracellular region] + HS [extracellular region] + FGFRL1 dimer [plasma membrane] → FGFRL1-binding FGFs:FGFRL1 dimer [plasma membrane]
Where:
  FGFRL1-binding FGFs = any of egl-17, let-756(143-288)
  HS = heparan sulfate
  FGFRL1 dimer = complex of 2 igcm-4
  FGFRL1-binding FGFs:FGFRL1 dimer = complex of 2 FGFRL1-binding FGFs, HS, FGFRL1 dimer
References, PMID: 18061161, 22432025, 11418238, 23640895, 19920134, 23112089, 21616146, 24026051, 19715689

Genes (3): egl-17, igcm-4, let-756